Organism: Solanum tuberosum
Source: MapMan bin assignment (Mercator4 v7, UniTato)

Genes assigned to this bin (2):
- Soltu.DM.04G013380
- Soltu.DM.05G008380

MapMan bin: Protein homeostasis > ubiquitin-proteasome system > ubiquitin-fold protein deconjugation > SUMO deconjugation > protease *(OTS)
Identifier: 19.2.3.2.3
Parent bin: Protein homeostasis > ubiquitin-proteasome system > ubiquitin-fold protein deconjugation > SUMO deconjugation
